Organism: Pollutimonas subterranea. Proteins placed by automatic annotation (unreviewed entries).

Sub-pathway: UDP from UMP (UMPK route)
Step 1 of 1: UMP kinase (EC 2.7.4.22). Genes: pyrH (CR159_05395, A0A2N4U7Q6)
  UMP + ATP = UDP + ADP [RHEA:24400]

Sub-pathway: CTP from UDP
Step 2 of 2: CTP synthase (glutamine hydrolyzing) (EC 6.3.4.2). Genes: pyrG (CR159_01635, A0A2N4U9Q0)
  UTP + L-glutamine + ATP + H2O = CTP + L-glutamate + ADP + phosphate + 2 H(+) [RHEA:26426]
  L-glutamine + H2O = L-glutamate + NH4(+) [RHEA:15889]
  UTP + NH4(+) + ATP = CTP + ADP + phosphate + 2 H(+) [RHEA:16597]

Pathway: CTP biosynthesis via de novo pathway (pyrimidine metabolism) in Pollutimonas subterranea.
